Organism: Flavobacterium luteum. Proteins placed by automatic annotation (unreviewed entries).

Sub-pathway: L-homocysteine from O-succinyl-L-homoserine
Step 1 of 1. Genes: metZ (F6464_13260, A0A7J5AA12)
  O-succinyl-L-homoserine + hydrogen sulfide = L-homocysteine + succinate [RHEA:27826]

Sub-pathway: L-homoserine from L-aspartate
Step 1 of 3: aspartate kinase (EC 2.7.2.4). Genes: F6464_08120 (A0A7J5AF35)
  L-aspartate + ATP = 4-phospho-L-aspartate + ADP [RHEA:23776]
Step 1 of 3: aspartate kinase (EC 2.7.2.4); homoserine dehydrogenase (EC 1.1.1.3). Genes: thrA (F6464_13270, A0A7J5A9X4), thrA (F6464_00120, A0A7J5AIX3)
  L-aspartate + ATP = 4-phospho-L-aspartate + ADP [RHEA:23776]
  L-homoserine + NAD(+) = L-aspartate 4-semialdehyde + NADH + H(+) [RHEA:15757]
  L-homoserine + NADP(+) = L-aspartate 4-semialdehyde + NADPH + H(+) [RHEA:15761]
Step 2 of 3: aspartate-semialdehyde dehydrogenase (EC 1.2.1.11). Genes: asd (F6464_07995, A0A7J5AEW3)
  L-aspartate 4-semialdehyde + phosphate + NADP(+) = 4-phospho-L-aspartate + NADPH + H(+) [RHEA:24284]

Sub-pathway: L-methionine from L-homocysteine (MetH route)
Step 1 of 1: methionine synthase (EC 2.1.1.13). Genes: metH (F6464_13210, A0A7J5AA01)
  (6S)-5-methyl-5,6,7,8-tetrahydrofolate + L-homocysteine = (6S)-5,6,7,8-tetrahydrofolate + L-methionine [RHEA:11172]

Pathway: L-methionine biosynthesis via de novo pathway (amino-acid biosynthesis) in Flavobacterium luteum.
